palmitate biosynthesis II (bacteria and plants)

Organism: Zea mays Ms71
Source: MaizeGDB_E2P2_Ms71 E2P2 pathway table (computationally predicted pathway/genome database)

Identifier: PWY-5971
Synonyms: palmitate biosynthesis II (bacteria and plant cytoplasm)
Pathway class: Palmitate Biosynthesis
Linked pathways: an acetoacetyl-[acp] -> fatty acid biosynthesis initiation I; an octanoyl-[acp] -> lipoate biosynthesis and incorporation I; a (2E)-dec-2-enoyl-[acp] -> (5Z)-dodecenoate biosynthesis I; a (3R)-3-hydroxytetradecanoyl-[acp] -> lipid IVA biosynthesis
Evidence in the reference record: experimental

Summary (from the reference record of this pathway):
Palmitate is one of the most common saturated fatty acids found in animals and plants. It was discovered by Edmond Frémy in 1840 in saponified palm oil, of which it is a major component, and was named "palmitique". Palmitate is synthesized by stepwise condensation of C2 units to a growing acyl chain. Each elongation cycle results in the addition of two carbons to the acyl chain, and consists of four separate reactions. The first step is the condensation of a C2 unit with the nascent [acp]-bound acyl, forming a beta-ketoacyl-[acp] and CO2. This step is followed by reduction to a (3R)-3-hydroxyacyl-[acp], dehydration to a trans-delta2-enoyl-acyl-[acp], and a final reduction to form the elongated fatty acid-[acp]. This chain of event repeats itself several times, until the final product, palmitoyl-[acp], is formed. In plants, condensing enzyme KASI catalyzes the elongation cycle from C4 to C16 carbon length, and uses malonyl-ACP as the donor of C2 units. On the other hand, animals and lower eukaryotes such as yeast use malonyl-CoA as the C2 donor. Palmitoyl-[acp] is further extended to stearoyl-[acp] (see stearate biosynthesis II (bacteria and plants)) by condensing enzyme KASII. Additional specific condensing enzymes are required for further chain elongation to synthesize very long chain fatty acids (see very long chain fatty acid biosynthesis I).

Reactions in order:
1. an acetoacetyl-[acp] + NADPH + H+ => a (3R)-3-hydroxybutanoyl-[acp] + NADP+ (EC 1.1.1.100; RXN-9514)
   no enzyme is linked to this step in the database
2. a (3R)-3-hydroxybutanoyl-[acp] => H2O + a (2E)-but-2-enoyl-[acp] (EC 4.2.1.59; 4.2.1.58-RXN)
   no enzyme is linked to this step in the database
3. a (2E)-but-2-enoyl-[acp] + NADH + H+ => a butanoyl-[acp] + NAD+ (EC 1.3.1.9; RXN-9657)
   enzyme: enoyl-[acyl-carrier-protein] reductase (NADH), encoded by Zm00035ab026820, Zm00035ab026830, Zm00035ab034910, Zm00035ab050890, Zm00035ab053170, Zm00035ab181460, Zm00035ab320850
4. a butanoyl-[acp] + a malonyl-[acp] + H+ => a 3-oxohexanoyl-[acp] + CO2 + a soluble [acyl-carrier protein] (EC 2.3.1.179, 2.3.1.41; RXN-9516)
   enzyme: beta-ketoacyl-[acyl-carrier-protein] synthase II, encoded by Zm00035ab112190, Zm00035ab340670, Zm00035ab407460
5. a 3-oxohexanoyl-[acp] + NADPH + H+ => a (3R)-3-hydroxyhexanoyl-[acp] + NADP+ (EC 1.1.1.100; RXN-9518)
   no enzyme is linked to this step in the database
6. a (3R)-3-hydroxyhexanoyl-[acp] => a (2E)-hex-2-enoyl-[acp] + H2O (EC 4.2.1.59; RXN-9520)
   no enzyme is linked to this step in the database
7. a (2E)-hex-2-enoyl-[acp] + NADH + H+ => a hexanoyl-[acp] + NAD+ (EC 1.3.1.9; RXN-9658)
   no enzyme is linked to this step in the database
8. a hexanoyl-[acp] + a malonyl-[acp] + H+ => a 3-oxooctanoyl-[acp] + CO2 + a soluble [acyl-carrier protein] (EC 2.3.1.179, 2.3.1.41; RXN-9523)
   no enzyme is linked to this step in the database
9. a 3-oxooctanoyl-[acp] + NADPH + H+ => a (3R)-3-hydroxyoctanoyl-[acp] + NADP+ (EC 1.1.1.100; RXN-9524)
   no enzyme is linked to this step in the database
10. a (3R)-3-hydroxyoctanoyl-[acp] => a (2E)-oct-2-enoyl-[acp] + H2O (EC 4.2.1.59; 4.2.1.59-RXN)
   no enzyme is linked to this step in the database
11. a (2E)-oct-2-enoyl-[acp] + NADH + H+ => an octanoyl-[acp] + NAD+ (EC 1.3.1.9; RXN-9659)
   no enzyme is linked to this step in the database
12. an octanoyl-[acp] + a malonyl-[acp] + H+ => a 3-oxodecanoyl-[acp] + CO2 + a soluble [acyl-carrier protein] (EC 2.3.1.179, 2.3.1.41; RXN-9527)
   no enzyme is linked to this step in the database
13. a 3-oxodecanoyl-[acp] + NADPH + H+ => a (3R)-3-hydroxydecanoyl-[acp] + NADP+ (EC 1.1.1.100; RXN-9528)
   no enzyme is linked to this step in the database
14. a (3R)-3-hydroxydecanoyl-[acp] => a (2E)-dec-2-enoyl-[acp] + H2O (EC 4.2.1.59; RXN-9655)
   no enzyme is linked to this step in the database
15. a (2E)-dec-2-enoyl-[acp] + NADH + H+ => a decanoyl-[acp] + NAD+ (EC 1.3.1.9; RXN-9660)
   no enzyme is linked to this step in the database
16. a decanoyl-[acp] + a malonyl-[acp] + H+ => a 3-oxododecanoyl-[acp] + CO2 + a soluble [acyl-carrier protein] (EC 2.3.1.179, 2.3.1.41; RXN-9531)
   no enzyme is linked to this step in the database
17. a 3-oxododecanoyl-[acp] + NADPH + H+ => a (3R)-3-hydroxydodecanoyl-[acp] + NADP+ (EC 1.1.1.100; RXN-9532)
   no enzyme is linked to this step in the database
18. a (3R)-3-hydroxydodecanoyl-[acp] => a (2E)-dodec-2-enoyl-[acp] + H2O (EC 4.2.1.59; RXN-9533)
   no enzyme is linked to this step in the database
19. a (2E)-dodec-2-enoyl-[acp] + NADH + H+ => a dodecanoyl-[acp] + NAD+ (EC 1.3.1.9; RXN-9661)
   no enzyme is linked to this step in the database
20. a dodecanoyl-[acp] + a malonyl-[acp] + H+ => a 3-oxotetradecanoyl-[acp] + CO2 + a soluble [acyl-carrier protein] (EC 2.3.1.41, 2.3.1.179; RXN-9535)
   no enzyme is linked to this step in the database
21. a 3-oxotetradecanoyl-[acp] + NADPH + H+ => a (3R)-3-hydroxytetradecanoyl-[acp] + NADP+ (EC 1.1.1.100; RXN-9536)
   no enzyme is linked to this step in the database
22. a (3R)-3-hydroxytetradecanoyl-[acp] => a (2E)-tetradec-2-enoyl-[acp] + H2O (EC 4.2.1.59; RXN-9537)
   no enzyme is linked to this step in the database
23. a (2E)-tetradec-2-enoyl-[acp] + NADH + H+ => a myristoyl-[acp] + NAD+ (EC 1.3.1.9; RXN-9662)
   no enzyme is linked to this step in the database
24. a myristoyl-[acp] + a malonyl-[acp] + H+ => a 3-oxohexadecanoyl-[acp] + CO2 + a soluble [acyl-carrier protein] (EC 2.3.1.179, 2.3.1.41; RXN-9539)
   no enzyme is linked to this step in the database
25. a 3-oxohexadecanoyl-[acp] + NADPH + H+ => a (3R)-3-hydroxyhexadecanoyl-[acp] + NADP+ (EC 1.1.1.100; RXN-9540)
   no enzyme is linked to this step in the database
26. a (3R)-3-hydroxyhexadecanoyl-[acp] => H2O + a (2E)-hexadec-2-enoyl-[acp] (EC 4.2.1.59; 4.2.1.61-RXN)
   no enzyme is linked to this step in the database
27. a (2E)-hexadec-2-enoyl-[acp] + NADH + H+ => a palmitoyl-[acp] + NAD+ (EC 1.3.1.9; RXN-9663)
   no enzyme is linked to this step in the database
28. a palmitoyl-[acp] + H2O => palmitate + a soluble [acyl-carrier protein] + H+ (EC 3.1.2.14; RXN-9549)
   enzyme: oleoyl-[acyl-carrier-protein] hydrolase, encoded by Zm00035ab097390, Zm00035ab105000, Zm00035ab280710, Zm00035ab287550, Zm00035ab313130, Zm00035ab330750, Zm00035ab391450, Zm00035ab400120, Zm00035ab450510
29. palmitate + coenzyme A + ATP => palmitoyl-CoA + diphosphate + AMP (EC 6.2.1.3; RXN-9623)
   enzyme: long-chain-fatty-acid--CoA ligase, encoded by Zm00035ab011300, Zm00035ab096210, Zm00035ab122380, Zm00035ab133300, Zm00035ab157310, Zm00035ab161700, Zm00035ab161850, Zm00035ab163100, Zm00035ab202380, Zm00035ab203130, Zm00035ab207280, Zm00035ab208550, Zm00035ab216910, Zm00035ab379110, Zm00035ab390620, Zm00035ab419880, Zm00035ab423080, Zm00035ab427150, Zm00035ab433340, Zm00035ab451340, Zm00035ab453260, Zm00035ab454970
30. a dodecanoyl-[acp] + H2O => a soluble [acyl-carrier protein] + laurate + H+ (EC 3.1.2.21; 3.1.2.21-RXN)
   no enzyme is linked to this step in the database
   follows step 19
31. laurate + coenzyme A + ATP => lauroyl-CoA + diphosphate + AMP (EC 6.2.1.2, 6.2.1.3; RXN-16393)
   no enzyme is linked to this step in the database

Genes (41): Zm00035ab026820, Zm00035ab026830, Zm00035ab034910, Zm00035ab050890, Zm00035ab053170, Zm00035ab181460, Zm00035ab320850, Zm00035ab112190, Zm00035ab340670, Zm00035ab407460, Zm00035ab097390, Zm00035ab105000, Zm00035ab280710, Zm00035ab287550, Zm00035ab313130, Zm00035ab330750, Zm00035ab391450, Zm00035ab400120, Zm00035ab450510, Zm00035ab011300, Zm00035ab096210, Zm00035ab122380, Zm00035ab133300, Zm00035ab157310, Zm00035ab161700, Zm00035ab161850, Zm00035ab163100, Zm00035ab202380, Zm00035ab203130, Zm00035ab207280, Zm00035ab208550, Zm00035ab216910, Zm00035ab379110, Zm00035ab390620, Zm00035ab419880, Zm00035ab423080, Zm00035ab427150, Zm00035ab433340, Zm00035ab451340, Zm00035ab453260, Zm00035ab454970
